Pyridoxal 5'-phosphate biosynthesis in Streptomyces aquilus

Class: Cofactor biosynthesis. Proteins placed by automatic annotation (unreviewed entries).

Member: pyridoxal 5'-phosphate synthase (glutamine hydrolyzing) (EC 4.3.3.6). Genes: pdxS (EJC51_10180, A0A3Q9BY13)
  aldehydo-D-ribose 5-phosphate + D-glyceraldehyde 3-phosphate + L-glutamine = pyridoxal 5'-phosphate + L-glutamate + phosphate + 3 H2O + H(+) [RHEA:31507]
Member: pyridoxal 5'-phosphate synthase (glutamine hydrolyzing) (EC 4.3.3.6); glutaminase (EC 3.5.1.2). Genes: pdxT (EJC51_10175, A0A3Q9BWU7)
  aldehydo-D-ribose 5-phosphate + D-glyceraldehyde 3-phosphate + L-glutamine = pyridoxal 5'-phosphate + L-glutamate + phosphate + 3 H2O + H(+) [RHEA:31507]
  L-glutamine + H2O = L-glutamate + NH4(+) [RHEA:15889]
